Spermidine biosynthesis in Winogradskyella endarachnes

Class: Amine and polyamine biosynthesis. Proteins placed by automatic annotation (unreviewed entries).

Sub-pathway: spermidine from putrescine
Step 1 of 1: spermidine synthase (EC 2.5.1.16). Genes: speE (GN138_02985, A0A6L6U656)
  S-adenosyl 3-(methylsulfanyl)propylamine + putrescine = S-methyl-5'-thioadenosine + spermidine + H(+) [RHEA:12721]
